Organism: Pseudorhodoplanes sinuspersici RIPI110, genome GCF_002119765.1 (Alphaproteobacteria); 9 of 9 orthologous groups of one pathway present.

- LpxA, Acyl-[acyl carrier protein]--UDP-N-acetylglucosamine O-acyltransferase (COG1043; EC 2.3.1.129): CAK95_RS23010 (WP_245303497.1, 280 aa)
  a (3R)-hydroxyacyl-[ACP] + UDP-N-acetyl-alpha-D-glucosamine = a UDP-3-O-[(3R)-3-hydroxyacyl]-N-acetyl-alpha-D-glucosamine + holo-[ACP]
- LpxC, UDP-3-O-acyl-N-acetylglucosamine deacetylase (COG0774; EC 3.5.1.108): CAK95_RS01750 (WP_086086260.1, 314 aa)
  a UDP-3-O-[(3R)-3-hydroxyacyl]-N-acetyl-alpha-D-glucosamine + H2O = a UDP-3-O-[(3R)-3-hydroxyacyl]-alpha-D-glucosamine + acetate
- LpxD, UDP-3-O-[3-hydroxymyristoyl] glucosamine N-acyltransferase (COG1044; EC 2.3.1.191): CAK95_RS12805 (WP_086088265.1, 344 aa), CAK95_RS23000 (WP_086090037.1, 355 aa)
  a UDP-3-O-[(3R)-3-hydroxyacyl]-alpha-D-glucosamine + a (3R)-hydroxyacyl-[ACP] = a UDP-2-N,3-O-bis[(3R)-3-hydroxyacyl]-alpha-D-glucosamine + holo-[ACP] + H(+)
- LpxB, Lipid A disaccharide synthetase (COG0763; EC 2.4.1.182): CAK95_RS23020 (WP_086090041.1, 386 aa)
  a lipid X + a UDP-2-N,3-O-bis[(3R)-3-hydroxyacyl]-alpha-D-glucosamine = a lipid A disaccharide + UDP + H(+)
- LpxK, Tetraacyldisaccharide-1-P 4'-kinase (Lipid A 4'-kinase) (COG1663; EC 2.7.1.130): CAK95_RS13400 (WP_086088369.1, 337 aa)
  a lipid A disaccharide + ATP = a lipid IVA + ADP + H(+)
- KdsA, 3-deoxy-D-manno-octulosonic acid (KDO) 8-phosphate synthase (COG2877; EC 2.5.1.55): CAK95_RS23140 (WP_245303499.1, 275 aa)
  D-arabinose 5-phosphate + phosphoenolpyruvate + H2O = 3-deoxy-alpha-D-manno-2-octulosonate-8-phosphate + phosphate
- KdsB, CMP-2-keto-3-deoxyoctulosonic acid synthetase (COG1212; EC 2.7.7.38): CAK95_RS06740 (WP_086087218.1, 245 aa)
  3-deoxy-alpha-D-manno-oct-2-ulosonate + CTP = CMP-3-deoxy-beta-D-manno-octulosonate + diphosphate
- KdtA, 3-deoxy-D-manno-octulosonic-acid transferase (COG1519; EC 2.4.99.12;EC 2.4.99.13): CAK95_RS13405 (WP_183044261.1, 434 aa)
  a lipid IVA + CMP-3-deoxy-beta-D-manno-octulosonate = an alpha-Kdo-(2->6)-lipid IVA + CMP + H(+); an alpha-Kdo-(2->6)-lipid IVA + CMP-3-deoxy-beta-D-manno-octulosonate = an alpha-Kdo-(2->4)-alpha-Kdo-(2->6)-lipid IVA + CMP + H(+)
- LpxP, Palmitoleoyl-ACP: Kdo2-lipid-IV acyltransferase (COG1560; EC 2.3.1.242): CAK95_RS20145 (WP_086089539.1, 300 aa)
  (9Z)-hexadecenoyl-[ACP] + alpha-Kdo-(2->4)-alpha-Kdo-(2->6)-lipid IVA (E. coli) = (9Z)-hexadecenoyl-(Kdo)2-lipid IVA (E. coli) + holo-[ACP]

Pathway or system: Lipid A biosynthesis.
